Organism: Rattus norvegicus (translated from human by orthology)
Evidence: text mining, prediction, high-throughput screens or automatic expansion of pathway diagrams; not curated as such by hand

Text-mined or predicted regulation:
Ppara (Peroxisome proliferator-activated receptor alpha) represses transcription of [this gene product] [GEREDB; PMID 12456495]
Spi1 represses transcription of [this gene product] [GEREDB; PMID 17277151]
Transcription factors without a cited paper, each regulates transcription of [this gene product]: A0A0G2K7Q3, A0A8I5ZJF5, A0A8I5ZMT2, A0A8I5ZW83, A0A8I6AMA1, A6HTZ6, A6I0N3, A6JL60, A6JL80, A6JX14, A6K0R2, A6K4S7, A6KCI3, Arid3a, Atf3, Atf7, Bhlhe40, Clock, Creb1, E2f6, Erg, Esrra, Etv1, Etv4, Fosl1, Fosl2, Foxk2, Foxm1, Foxo1, Foxp2, Gata6, Grhl2, Hbp1, Hhex, Hnf1b, Hnf4g, Ikzf1, Jun, Jund, Kdm5b, Klf5, Klf6, Maff, Max, Maz, Mbd1, Mbd3, Mnt, Mxi1, Myc, Nfe2, Nfe2l2, Nfic, Nr1h2, Nr2f6, Nr3c1, Nr5a2, Pgr, Runx2, Rxra, Smad3, Sox13, Sox9, Sp1, Tbp, Tcf12, Tcf7l2, Tead4, Tfap2a, Tp63, Twist1, Usf2, Yy1, Zc3h8, Zeb1, Zeb2, Zfp318, Zfp658 [ReMap, DoRothEA confidence D]; A0A8I5ZMQ8, Epas1, Foxa1, Gata2, Prdm14 [PAZAR, DoRothEA confidence D]; A6KC47, Esr1, Ets1, Gata3, Hnf4a, Mitf, Tal1, Tfap2c [PAZAR, ReMap, DoRothEA confidence B]; Cebpb [HOCOMOCO, JASPAR, ReMap, DoRothEA confidence C]; Cebpd [JASPAR, ReMap, DoRothEA confidence C]; Cux1, Nr2f2 [ARACNe-GTEx, ReMap, DoRothEA confidence C]; Fos [ENCODE-proximal, PAZAR, ReMap, DoRothEA confidence B]; Myod1, Pax6 [HOCOMOCO, ReMap, DoRothEA confidence C]

Target: A0A8I6AQL1
Identifier: A0A8I6AQL1